# Protein homeostasis > ubiquitin-proteasome system > ubiquitin-fold protein conjugation > Cullin-based ubiquitylation complexes > CUL3-BTB E3 ubiquitin ligase complexes > BTB/POZ substrate adaptor activities > substrate adaptor (NCL/NCH)

Organism: Panicum hallii
Source: MapMan bin assignment (PLAZA 5.0)

Genes assigned to this bin (1):
- Pahal.9G560800

Identifier: 19.2.2.8.2.2.9
Parent bin: Protein homeostasis > ubiquitin-proteasome system > ubiquitin-fold protein conjugation > Cullin-based ubiquitylation complexes > CUL3-BTB E3 ubiquitin ligase complexes > BTB/POZ substrate adaptor activities
